MapMan bin: RNA processing > RNA modification > thiolation > CTU1-URM1 pathway > CTU1-CTU2 tRNA thiouridylase complex > component CTU1
Species: Physcomitrium patens
Database: MapMan bin assignment (PLAZA 5.0)
Identifier: 16.5.5.1.4.1
Parent bin: RNA processing > RNA modification > thiolation > CTU1-URM1 pathway > CTU1-CTU2 tRNA thiouridylase complex

Genes assigned to this bin (1):
- LOC112278284 (cytoplasmic tRNA 2-thiolation protein 1)
